Porphyrin metabolism - Leminorella grimontii
KEGG pathway lgb00860
Organism: Leminorella grimontii (Prokaryotes > Bacteria > Enterobacteria > Leminorella)
Derived from the reference map by orthology, which does not show that the pathway is active here.
Only part of this genome's gene assignments is listed here.
Class: Metabolism > Metabolism of cofactors and vitamins

Porphyrins are a group of chemical compounds with the backbone ring structure consisting of four linked pyrrole units. Metal complexes of porphyrins, as well as those of corrinoids with the one-carbon shorter ring structure, play important biological roles. They include iron-containing heme, magnesium-containing chlorophyll, nickel-containing coenzyme F430 and cobalt-containing cobamide (such as vitamin B12 coenzyme) as shown in this map.

## Heme biosynthesis, plants and bacteria, glutamate => heme (module M00121, complete in this genome)
1) L-Glutamate => L-Glutamyl-tRNA(Glu). tRNA(Glu) + L-Glutamate + ATP <=> L-Glutamyl-tRNA(Glu) + Diphosphate + AMP (R05578, EC 6.1.1.17). Catalysed by glutamyl-tRNA synthetase: gltX (V8L73_05430).
2) L-Glutamyl-tRNA(Glu) => (S)-4-Amino-5-oxopentanoate. L-Glutamyl-tRNA(Glu) + NADPH + H+ <=> (S)-4-Amino-5-oxopentanoate + tRNA(Glu) + NADP+ (R04109, EC 1.2.1.70). Catalysed by glutamyl-tRNA reductase: hemA (V8L73_08395).
3) (S)-4-Amino-5-oxopentanoate => 5-Aminolevulinate. 5-Aminolevulinate <=> (S)-4-Amino-5-oxopentanoate (R02272, EC 5.4.3.8). Catalysed by glutamate-1-semialdehyde 2,1-aminomutase: hemL (V8L73_13640).
4) 5-Aminolevulinate => Porphobilinogen. 2 5-Aminolevulinate <=> Porphobilinogen + 2 H2O (R00036, EC 4.2.1.24). Catalysed by porphobilinogen synthase: hemB (V8L73_01560).
5) Porphobilinogen => Hydroxymethylbilane. 4 Porphobilinogen + H2O <=> Hydroxymethylbilane + 4 Ammonia (R00084, EC 2.5.1.61). Catalysed by hydroxymethylbilane synthase: hemC (V8L73_18915).
6) Hydroxymethylbilane => Uroporphyrinogen III. Hydroxymethylbilane <=> Uroporphyrinogen III + H2O (R03165, EC 4.2.1.75). Catalysed by uroporphyrinogen-III synthase: hemD (V8L73_18920).
7) Uroporphyrinogen III => Coproporphyrinogen III. Uroporphyrinogen III <=> Coproporphyrinogen III + 4 CO2 (R03197, EC 4.1.1.37). Catalysed by uroporphyrinogen decarboxylase: hemE (V8L73_02395).
8) Coproporphyrinogen III => Protoporphyrinogen IX. Coproporphyrinogen III + 2 S-Adenosyl-L-methionine <=> Protoporphyrinogen IX + 2 CO2 + 2 L-Methionine + 2 5'-Deoxyadenosine (R06895, EC 1.3.98.3). Catalysed by oxygen-independent coproporphyrinogen III oxidase: hemN (V8L73_00355).
9) Protoporphyrinogen IX => Protoporphyrin. Protoporphyrinogen IX + 3 Quinone <=> Protoporphyrin + 3 Hydroquinone (R09489, EC 1.3.5.3). Catalysed by menaquinone-dependent protoporphyrinogen oxidase: hemG (V8L73_18775).
10) Protoporphyrin => Heme. Protoporphyrin + Fe2+ <=> Heme + 2 H+ (R00310, EC 4.98.1.1). Catalysed by protoporphyrin/coproporphyrin ferrochelatase: hemH (V8L73_06510).

## Siroheme biosynthesis, glutamyl-tRNA => siroheme (module M00846, complete in this genome)
1) L-Glutamyl-tRNA(Glu) => (S)-4-Amino-5-oxopentanoate. Reaction R04109 (hemA), as in step 2 of module M00121.
2) (S)-4-Amino-5-oxopentanoate => 5-Aminolevulinate. Reaction R02272 (hemL), as in step 3 of module M00121.
3) 5-Aminolevulinate => Porphobilinogen. Reaction R00036 (hemB), as in step 4 of module M00121.
4) Porphobilinogen => Hydroxymethylbilane. Reaction R00084 (hemC), as in step 5 of module M00121.
5) Hydroxymethylbilane => Uroporphyrinogen III. Reaction R03165 (hemD), as in step 6 of module M00121.
6) Uroporphyrinogen III => Precorrin 2. 2 S-Adenosyl-L-methionine + Uroporphyrinogen III <=> 2 S-Adenosyl-L-homocysteine + Precorrin 2 (R03194, EC 2.1.1.107). Catalysed by uroporphyrin-III C-methyltransferase / precorrin-2 dehydrogenase / sirohydrochlorin ferrochelatase: cysG (V8L73_06635); uroporphyrin-III C-methyltransferase: hemX (V8L73_18925).
7) Precorrin 2 => Sirohydrochlorin. Precorrin 2 + NAD+ <=> Sirohydrochlorin + NADH + H+ (R03947, EC 1.3.1.76). Catalysed by uroporphyrin-III C-methyltransferase / precorrin-2 dehydrogenase / sirohydrochlorin ferrochelatase: cysG.
8) Sirohydrochlorin => Siroheme. Siroheme + 2 H+ <=> Fe2+ + Sirohydrochlorin (R02864, EC 4.99.1.4). Catalysed by uroporphyrin-III C-methyltransferase / precorrin-2 dehydrogenase / sirohydrochlorin ferrochelatase: cysG.

## Cobalamin biosynthesis, cobyrinate a,c-diamide => cobalamin (module M00122, partly present)
1) Cob(II)yrinate a,c diamide => Adenosyl cobyrinate a,c diamide. 2 ATP + 2 Cob(II)yrinate a,c diamide + [Reduced NADPH---hemoprotein reductase] <=> 2 Triphosphate + 2 Adenosyl cobyrinate a,c diamide + [Oxidized NADPH---hemoprotein reductase] (R12184, EC 2.5.1.17). Catalysed by cob(I)alamin adenosyltransferase: cobO (V8L73_10900).
2) Adenosyl cobyrinate a,c diamide => Adenosyl cobyrinate hexaamide. Reaction R05225.
3) Adenosyl cobyrinate hexaamide => Adenosyl cobinamide. Reaction R07302.
4) Adenosyl cobinamide => Adenosyl cobinamide phosphate. Adenosyl cobinamide + ATP <=> Adenosyl cobinamide phosphate + ADP (R05221, EC 2.7.1.156). Catalysed by adenosylcobinamide kinase / adenosylcobinamide-phosphate guanylyltransferase: cobU (V8L73_10935). Alternatively: Adenosyl cobinamide + GTP <=> Adenosyl cobinamide phosphate + GDP (R06558, EC 2.7.1.156). Catalysed by adenosylcobinamide kinase / adenosylcobinamide-phosphate guanylyltransferase: cobU.
5) Adenosyl cobinamide phosphate => Adenosine-GDP-cobinamide. Adenosyl cobinamide phosphate + GTP <=> Adenosine-GDP-cobinamide + Diphosphate (R05222, EC 2.7.7.62). Catalysed by adenosylcobinamide kinase / adenosylcobinamide-phosphate guanylyltransferase: cobU.
6) New starting compound: Dimethylbenzimidazole => N1-(5-Phospho-alpha-D-ribosyl)-5,6-dimethylbenzimidazole. Nicotinate D-ribonucleotide + Dimethylbenzimidazole <=> Nicotinate + N1-(5-Phospho-alpha-D-ribosyl)-5,6-dimethylbenzimidazole + H+ (R04148, EC 2.4.2.21). Catalysed by nicotinate-nucleotide--dimethylbenzimidazole phosphoribosyltransferase: cobT (V8L73_10920).
7) N1-(5-Phospho-alpha-D-ribosyl)-5,6-dimethylbenzimidazole => alpha-Ribazole. Reaction R04594.
8) Adenosine-GDP-cobinamide + alpha-Ribazole => Cobamide coenzyme. Cobamide coenzyme + GMP <=> Adenosine-GDP-cobinamide + alpha-Ribazole (R05223, EC 2.7.8.26). Catalysed by adenosylcobinamide-GDP ribazoletransferase: cobS (V8L73_10930).

## Further reactions
* Coproporphyrin III => Fe-coproporphyrin III. Fe-coproporphyrin III + 2 H+ <=> Coproporphyrin III + Fe2+ (R11329, EC 4.99.1.9). Catalysed by protoporphyrin/coproporphyrin ferrochelatase: hemH.
* Cob(I)yrinate a,c diamide => Adenosyl cobyrinate a,c diamide. Cob(I)yrinate a,c diamide + ATP <=> Adenosyl cobyrinate a,c diamide + Triphosphate (R05220, EC 2.5.1.17). Catalysed by cob(I)alamin adenosyltransferase: cobO.
* Uroporphyrinogen I => Coproporphyrinogen I. Uroporphyrinogen I <=> Coproporphyrinogen I + 4 CO2 (R04972, EC 4.1.1.37). Catalysed by uroporphyrinogen decarboxylase: hemE.
* Heme => Heme O. Heme + H2O + trans,trans-Farnesyl diphosphate <=> Heme O + Diphosphate (R07411, EC 2.5.1.141). Catalysed by heme o synthase: cyoE (V8L73_15760).
* Cob(I)alamin => Cobamide coenzyme. ATP + Cob(I)alamin <=> Triphosphate + Cobamide coenzyme (R01492, EC 2.5.1.17). Catalysed by cob(I)alamin adenosyltransferase: cobO.
* Cobinamide => Adenosyl cobinamide. ATP + Cobinamide <=> Triphosphate + Adenosyl cobinamide (R07268, EC 2.5.1.17). Catalysed by cob(I)alamin adenosyltransferase: cobO.

## Modules complete in this genome
* Heme biosynthesis, plants and bacteria, glutamate => heme (M00121)
* Siroheme biosynthesis, glutamyl-tRNA => siroheme (M00846)
